MapMan bin: Nucleotide metabolism > purines > ribonucleotide (RN) anabolism
Species: Trifolium pratense
Database: MapMan bin assignment (PLAZA 5.0)
Identifier: 6.1.1
Parent bin: Nucleotide metabolism > purines
Child terms with annotated genes: Nucleotide metabolism > purines > ribonucleotide (RN) anabolism > phosphoribosyldiphosphate 5-amidotransferase (2); Nucleotide metabolism > purines > ribonucleotide (RN) anabolism > adenylosuccinate synthase (1); Nucleotide metabolism > purines > ribonucleotide (RN) anabolism > glycinamide RN synthetase (GARS) (1); Nucleotide metabolism > purines > ribonucleotide (RN) anabolism > glycinamide RN transformylase (2); Nucleotide metabolism > purines > ribonucleotide (RN) anabolism > formylglycinamidine RN synthase (2); Nucleotide metabolism > purines > ribonucleotide (RN) anabolism > aminoimidazole RN synthase (4); Nucleotide metabolism > purines > ribonucleotide (RN) anabolism > aminoimidazole RN carboxylase (3); Nucleotide metabolism > purines > ribonucleotide (RN) anabolism > N-succinyl 5-aminoimidazole-4-carboxamide RN synthase (2); Nucleotide metabolism > purines > ribonucleotide (RN) anabolism > adenylosuccinate lyase (1); Nucleotide metabolism > purines > ribonucleotide (RN) anabolism > bifunctional 5-aminoimidazole-4-carboxamide RN transformylase and IMP cyclohydrolase (2)

Nucleotide metabolism > purines > ribonucleotide (RN) anabolism > phosphoribosyldiphosphate 5-amidotransferase (2):
- TPR.G28165
- TPR.G32217

Nucleotide metabolism > purines > ribonucleotide (RN) anabolism > adenylosuccinate synthase (1):
- TPR.G3862

Nucleotide metabolism > purines > ribonucleotide (RN) anabolism > glycinamide RN synthetase (GARS) (1):
TPR.G5252

Nucleotide metabolism > purines > ribonucleotide (RN) anabolism > glycinamide RN transformylase (2):
- TPR.G24522
- TPR.G17170

Nucleotide metabolism > purines > ribonucleotide (RN) anabolism > formylglycinamidine RN synthase (2):
TPR.G18022, TPR.G25489

Nucleotide metabolism > purines > ribonucleotide (RN) anabolism > aminoimidazole RN synthase (4):
- TPR.G22009
- TPR.G37349
- TPR.G31811
- TPR.G14992

Nucleotide metabolism > purines > ribonucleotide (RN) anabolism > aminoimidazole RN carboxylase (3):
- TPR.G26626
- TPR.G10778
- TPR.G33936

Nucleotide metabolism > purines > ribonucleotide (RN) anabolism > N-succinyl 5-aminoimidazole-4-carboxamide RN synthase (2):
TPR.G16206, TPR.G30120

Nucleotide metabolism > purines > ribonucleotide (RN) anabolism > adenylosuccinate lyase (1):
TPR.G8049

Nucleotide metabolism > purines > ribonucleotide (RN) anabolism > bifunctional 5-aminoimidazole-4-carboxamide RN transformylase and IMP cyclohydrolase (2):
TPR.G1398, TPR.G6549
